# Atp6v1g3
Organism: Rattus norvegicus (translated from human by orthology)
Identifier: D3ZTZ4

Regulation collected from pathway and interaction resources:
A0A0G2JSI8 regulates transcription of Atp6v1g3 [HTRIdb; PMID 20610535]
Foxp3 regulates transcription of Atp6v1g3 [HTRIdb; PMID 20554955]